EMBL GEMs Campylobacter mucosalis DSM 21682: Glycerophospholipid metabolism
Organism: Campylobacter mucosalis DSM 21682
77 reactions and 5 genes.
The model file names no subsystems; reactions are grouped by the subsystem or pathway that their identifiers have in BiGG, VMH, KEGG or MetaCyc, so a group may be only a fragment of its pathway.

reaction | equation | compartment | EC | gene rule | PMID
2AGPEAT141: 2-acyl-glycerophospho-ethanolamine acyltransferase (n-C14:1) | 2-Acyl-sn-glycero-3-phosphoethanolamine (n-C14:1) + ATP + Tetradecenoate (n-C14:1) -> AMP + Phosphatidylethanolamine (ditetradec-7-enoyl, n-C14:1) + Diphosphate | cytosol | - | - | -
2AGPEAT161: 2-acyl-glycerophospho-ethanolamine acyltransferase (n-C16:1) | 2-Acyl-sn-glycero-3-phosphoethanolamine (n-C16:1) + ATP + Hexadecenoate (n-C16:1) -> AMP + Phosphatidylethanolamine (dihexadec-9enoyl, n-C16:1) + Diphosphate | cytosol | - | - | -
2AGPGAT141: 2-acyl-glycerophospho-glycerol acyltransferase (n-C14:1) | 2-Acyl-sn-glycero-3-phosphoglycerol (n-C14:1) + ATP + Tetradecenoate (n-C14:1) -> AMP + Phosphatidylglycerol (ditetradec-7-enoyl, n-C14:1) + Diphosphate | cytosol | - | - | -
2AGPGAT161: 2-acyl-glycerophospho-glycerol acyltransferase (n-C16:1) | 2-Acyl-sn-glycero-3-phosphoglycerol (n-C16:1) + ATP + Hexadecenoate (n-C16:1) -> AMP + Phosphatidylglycerol (dihexadec-9-enoyl, n-C16:1) + Diphosphate | cytosol | - | - | -
2AGPGAT181: 2-acyl-glycerophospho-glycerol acyltransferase (n-C18:1) | 2-Acyl-sn-glycero-3-phosphoglycerol (n-C18:1) + ATP + Octadecenoate (n-C18:1) -> AMP + Phosphatidylglycerol (dioctadec-11-enoyl, n-C18:1) + Diphosphate | cytosol | - | - | -
ACPPAT120: Acyl-(acyl carrier protein):phosphate acyltransferase (C12:0) | Dodecanoyl-ACP (n-C12:0ACP) + H+ + Phosphate -> Acyl carrier protein + Dodecanoly-phosphate (n-C12:0) | cytosol | - | WP_034968550.1 | -
APH120: Acylphosphatase (C12:0) | Dodecanoly-phosphate (n-C12:0) + H2O -> Dodecanoate (n-C12:0) + 2 H+ + Phosphate | cytosol | - | - | -
2AGPEAT120: 2-acyl-glycerophospho-ethanolamine acyltransferase (n-C12:0) | 2-Acyl-sn-glycero-3-phosphoethanolamine (n-C12:0) + ATP + Dodecanoate (n-C12:0) -> AMP + Phosphatidylethanolamine (didodecanoyl, n-C12:0) + Diphosphate | cytosol | - | - | -
2AGPGAT120: 2-acyl-glycerophospho-glycerol acyltransferase (n-C12:0) | 2-Acyl-sn-glycero-3-phosphoglycerol (n-C12:0) + ATP + Dodecanoate (n-C12:0) -> AMP + Phosphatidylglycerol (didodecanoyl, n-C12:0) + Diphosphate | cytosol | - | - | -
ACPPAT140: Acyl-(acyl carrier protein):phosphate acyltransferase (C14:0) | H+ + Myristoyl-ACP (n-C14:0ACP) + Phosphate -> Acyl carrier protein + Tetradecanoyl-phosphate (n-C14:0) | cytosol | - | WP_034968550.1 | -
APH140: Acylphosphatase (C14:0) | H2O + Tetradecanoyl-phosphate (n-C14:0) -> 2 H+ + Phosphate + Tetradecanoate (n-C14:0) | cytosol | - | - | -
2AGPEAT140: 2-acyl-glycerophospho-ethanolamine acyltransferase (n-C14:0) | 2-Acyl-sn-glycero-3-phosphoethanolamine (n-C14:0) + ATP + Tetradecanoate (n-C14:0) -> AMP + Phosphatidylethanolamine (ditetradecanoyl, n-C14:0) + Diphosphate | cytosol | - | - | -
2AGPGAT140: 2-acyl-glycerophospho-glycerol acyltransferase (n-C14:0) | 2-Acyl-sn-glycero-3-phosphoglycerol (n-C14:0) + ATP + Tetradecanoate (n-C14:0) -> AMP + Phosphatidylglycerol (ditetradecanoyl, n-C14:0) + Diphosphate | cytosol | - | - | -
ACPPAT141: Acyl-(acyl carrier protein):phosphate acyltransferase (C14:1) | H+ + Phosphate + Cis-tetradec-7-enoyl-[acyl-carrier protein] (n-C14:1) -> Acyl carrier protein + Tetradecanoyl-phosphate (n-C14:1) | cytosol | - | WP_034968550.1 | -
APG3PAT141: Acyl-phosphate:glycerol-3-phosphate acyltransferase (C14:1) | Glycerol 3-phosphate + Tetradecanoyl-phosphate (n-C14:1) -> 1-tetradec-7-enoyl-sn-glycerol 3-phosphate + H+ + Phosphate | cytosol | - | WP_034968398.1 | -
AGPAT141: 1-tetradec-7-enoyl-sn-glycerol 3-phosphate O-acyltransferase (n-C14:1) | 1-tetradec-7-enoyl-sn-glycerol 3-phosphate + Cis-tetradec-7-enoyl-[acyl-carrier protein] (n-C14:1) -> Acyl carrier protein + 1,2-ditetradec-7-enoyl-sn-glycerol 3-phosphate | cytosol | 2.3.1.51 | - | -
PAPA141: Phosphatidate phosphatase (n-C14:1) | H2O + 1,2-ditetradec-7-enoyl-sn-glycerol 3-phosphate -> 1,2-Diacyl-sn-glycerol (ditetradec-7-enoyl, n-C14:1) + Phosphate | cytosol | - | - | -
DAGK141: Diacylglycerol kinase (n-C14:1) | 1,2-Diacyl-sn-glycerol (ditetradec-7-enoyl, n-C14:1) + ATP -> ADP + H+ + 1,2-ditetradec-7-enoyl-sn-glycerol 3-phosphate | cytosol | - | WP_034970544.1 | -
ACPPAT160: Acyl-(acyl carrier protein):phosphate acyltransferase (C16:0) | H+ + Palmitoyl-ACP (n-C16:0ACP) + Phosphate -> Acyl carrier protein + Hexadecanoyl-phosphate (n-C16:0) | cytosol | - | WP_034968550.1 | -
APH160: Acylphosphatase (C16:0) | H2O + Hexadecanoyl-phosphate (n-C16:0) -> 2 H+ + Hexadecanoate (n-C16:0) + Phosphate | cytosol | - | - | -
2AGPEAT160: 2-acyl-glycerophospho-ethanolamine acyltransferase (n-C16:0) | 2-Acyl-sn-glycero-3-phosphoethanolamine (n-C16:0) + ATP + Hexadecanoate (n-C16:0) -> AMP + Phosphatidylethanolamine (dihexadecanoyl, n-C16:0) + Diphosphate | cytosol | 2.3.1.40 | - | -
2AGPGAT160: 2-acyl-glycerophospho-glycerol acyltransferase (n-C16:0) | 2-Acyl-sn-glycero-3-phosphoglycerol (n-C16:0) + ATP + Hexadecanoate (n-C16:0) -> AMP + Phosphatidylglycerol (dihexadecanoyl, n-C16:0) + Diphosphate | cytosol | - | - | -
ACPPAT161: Acyl-(acyl carrier protein):phosphate acyltransferase (C16:1) | H+ + Cis-hexadec-9-enoyl-[acyl-carrier protein] (n-C16:1) + Phosphate -> Acyl carrier protein + Hexadecanoyl-phosphate (n-C16:1) | cytosol | - | WP_034968550.1 | -
APG3PAT161: Acyl-phosphate:glycerol-3-phosphate acyltransferase (C16:1) | Glycerol 3-phosphate + Hexadecanoyl-phosphate (n-C16:1) -> 1-hexadec-9-enoyl-sn-glycerol 3-phosphate + H+ + Phosphate | cytosol | - | WP_034968398.1 | -
AGPAT161: 1-hexadec-7-enoyl-sn-glycerol 3-phosphate O-acyltransferase (n-C16:1) | 1-hexadec-9-enoyl-sn-glycerol 3-phosphate + Cis-hexadec-9-enoyl-[acyl-carrier protein] (n-C16:1) -> Acyl carrier protein + 1,2-dihexadec-9-enoyl-sn-glycerol 3-phosphate | cytosol | 2.3.1.51 | - | -
DASYN161: CDP-diacylglycerol synthetase (n-C16:1) | CTP + H+ + 1,2-dihexadec-9-enoyl-sn-glycerol 3-phosphate -> CDP-1,2-dihexadec-9-enoylglycerol + Diphosphate | cytosol | 2.7.7.41 | - | -
PSSA161: Phosphatidylserine syntase (n-C16:1) | CDP-1,2-dihexadec-9-enoylglycerol + L-Serine -> CMP + H+ + Phosphatidylserine (dihexadec-9-enoyl, n-C16:1) | cytosol | 2.7.8.8 | - | -
PSD161: Phosphatidylserine decarboxylase (n-C16:1) | H+ + Phosphatidylserine (dihexadec-9-enoyl, n-C16:1) -> CO2 + Phosphatidylethanolamine (dihexadec-9enoyl, n-C16:1) | cytosol | 4.1.1.65 | - | -
ACPPAT180: Acyl-(acyl carrier protein):phosphate acyltransferase (C18:0) | H+ + Octadecanoyl-ACP (n-C18:0ACP) + Phosphate -> Acyl carrier protein + Octadecanoyl-phosphate (n-C18:0) | cytosol | - | WP_034968550.1 | -
APG3PAT180: Acyl-phosphate:glycerol-3-phosphate acyltransferase (C18:0) | Glycerol 3-phosphate + Octadecanoyl-phosphate (n-C18:0) -> 1-octadecanoyl-sn-glycerol 3-phosphate + H+ + Phosphate | cytosol | - | WP_034968398.1 | -
AGPAT180: 1-octadecanoyl-sn-glycerol 3-phosphate O-acyltransferase (n-C18:0) | 1-octadecanoyl-sn-glycerol 3-phosphate + Octadecanoyl-ACP (n-C18:0ACP) -> Acyl carrier protein + 1,2-dioctadecanoyl-sn-glycerol 3-phosphate | cytosol | 2.3.1.51 | - | -
DASYN180: CDP-diacylglycerol synthetase (n-C18:0) | CTP + H+ + 1,2-dioctadecanoyl-sn-glycerol 3-phosphate -> CDP-1,2-dioctadecanoylglycerol + Diphosphate | cytosol | 2.7.7.41 | - | -
PGSA180: Phosphatidylglycerol synthase (n-C18:0) | CDP-1,2-dioctadecanoylglycerol + Glycerol 3-phosphate -> CMP + H+ + Phosphatidylglycerophosphate (dioctadecanoyl, n-C18:0) | cytosol | 2.7.8.5 | - | -
PGPP180: Phosphatidylglycerol phosphate phosphatase (n-C18:0) | H2O + Phosphatidylglycerophosphate (dioctadecanoyl, n-C18:0) -> Phosphatidylglycerol (dioctadecanoyl, n-C18:0) + Phosphate | cytosol | 3.1.3.27 | - | -
PAPA180: Phosphatidate phosphatase (n-C18:0) | H2O + 1,2-dioctadecanoyl-sn-glycerol 3-phosphate -> 1,2-Diacyl-sn-glycerol (dioctadecanoyl, n-C18:0) + Phosphate | cytosol | - | - | -
DAGK180: Diacylglycerol kinase (n-C18:0) | 1,2-Diacyl-sn-glycerol (dioctadecanoyl, n-C18:0) + ATP -> ADP + H+ + 1,2-dioctadecanoyl-sn-glycerol 3-phosphate | cytosol | - | WP_034970544.1 | -
ACPPAT181: Acyl-(acyl carrier protein):phosphate acyltransferase (C18:1) | H+ + Cis-octadec-11-enoyl-[acyl-carrier protein] (n-C18:1) + Phosphate -> Acyl carrier protein + Octadecanoyl-phosphate (n-C18:1) | cytosol | - | WP_034968550.1 | -
APG3PAT181: Acyl-phosphate:glycerol-3-phosphate acyltransferase (C18:1) | Glycerol 3-phosphate + Octadecanoyl-phosphate (n-C18:1) -> 1-octadec-11-enoyl-sn-glycerol 3-phosphate + H+ + Phosphate | cytosol | - | WP_034968398.1 | -
AGPAT181: 1-octadec-7-enoyl-sn-glycerol 3-phosphate O-acyltransferase (n-C18:1) | 1-octadec-11-enoyl-sn-glycerol 3-phosphate + Cis-octadec-11-enoyl-[acyl-carrier protein] (n-C18:1) -> Acyl carrier protein + 1,2-dioctadec-11-enoyl-sn-glycerol 3-phosphate | cytosol | 2.3.1.51 | - | -
DASYN181: CDP-diacylglycerol synthetase (n-C18:1) | CTP + H+ + 1,2-dioctadec-11-enoyl-sn-glycerol 3-phosphate -> CDP-1,2-dioctadec-11-enoylglycerol + Diphosphate | cytosol | 2.7.7.41 | - | -
PSSA181: Phosphatidylserine syntase (n-C18:1) | CDP-1,2-dioctadec-11-enoylglycerol + L-Serine -> CMP + H+ + Phosphatidylserine (dioctadec-11-enoyl, n-C18:1) | cytosol | 2.7.8.8 | - | -
PSD181: Phosphatidylserine decarboxylase (n-C18:1) | H+ + Phosphatidylserine (dioctadec-11-enoyl, n-C18:1) -> CO2 + Phosphatidylethanolamine (dioctadec-11-enoyl, n-C18:1) | cytosol | 4.1.1.65 | - | -
DAGK120: Diacylglycerol kinase (n-C12:0) | 1,2-Diacyl-sn-glycerol (didodecanoyl, n-C12:0) + ATP -> ADP + H+ + 1,2-didodecanoyl-sn-glycerol 3-phosphate | cytosol | - | WP_034970544.1 | -
DAGK140: Diacylglycerol kinase (n-C14:0) | 1,2-Diacyl-sn-glycerol (ditetradecanoyl, n-C14:0) + ATP -> ADP + H+ + 1,2-ditetradecanoyl-sn-glycerol 3-phosphate | cytosol | - | WP_034970544.1 | -
DAGK160: Diacylglycerol kinase (n-C16:0) | 1,2-Diacyl-sn-glycerol (dihexadecanoyl, n-C16:0) + ATP -> ADP + H+ + 1,2-dihexadecanoyl-sn-glycerol 3-phosphate | cytosol | 2.7.1.107 | WP_034970544.1 | -
DAGK161: Diacylglycerol kinase (n-C16:1) | 1,2-Diacyl-sn-glycerol (dihexadec-9-enoyl, n-C16:1) + ATP -> ADP + H+ + 1,2-dihexadec-9-enoyl-sn-glycerol 3-phosphate | cytosol | - | WP_034970544.1 | -
DAGK181: Diacylglycerol kinase (n-C18:1) | 1,2-Diacyl-sn-glycerol (dioctadec-11-enoyl, n-C18:1) + ATP -> ADP + H+ + 1,2-dioctadec-11-enoyl-sn-glycerol 3-phosphate | cytosol | - | WP_034970544.1 | -
LPLIPAL2G180: Lysophospholipase L2 (2-acylglycerophosphoglycerol, n-C18:0) | 2-Acyl-sn-glycero-3-phosphoglycerol (n-C18:0) + H2O -> Glycerophosphoglycerol + H+ + Octadecanoate (n-C18:0) | cytosol | - | - | -
GPDDA4: Glycerophosphodiester phosphodiesterase (Glycerophosphoglycerol) | Glycerophosphoglycerol + H2O -> Glycerol + Glycerol 3-phosphate + H+ | cytosol | 3.1.4.46 | - | -
G3PD1: Glycerol-3-phosphate dehydrogenase (NAD) | Glycerol 3-phosphate + NAD+ <-> Dihydroxyacetone phosphate + H+ + NADH | cytosol | 1.1.1.94 | WP_034967148.1 | -
2AGPEAT180: 2-acyl-glycerophospho-ethanolamine acyltransferase (n-C18:0) | 2-Acyl-sn-glycero-3-phosphoethanolamine (n-C18:0) + ATP + Octadecanoate (n-C18:0) -> AMP + Phosphatidylethanolamine (dioctadecanoyl, n-C18:0) + Diphosphate | cytosol | 2.3.1.40 | - | -
2AGPGAT180: 2-acyl-glycerophospho-glycerol acyltransferase (n-C18:0) | 2-Acyl-sn-glycero-3-phosphoglycerol (n-C18:0) + ATP + Octadecanoate (n-C18:0) -> AMP + Phosphatidylglycerol (dioctadecanoyl, n-C18:0) + Diphosphate | cytosol | - | - | -
PAPA120pp: Phosphatidate phosphatase (periplasmic, n-C12:0) | H2O + 1,2-didodecanoyl-sn-glycerol 3-phosphate -> 1,2-Diacyl-sn-glycerol (didodecanoyl, n-C12:0) + Phosphate | periplasm | - | - | -
PAPA140pp: Phosphatidate phosphatase (periplasmic, n-C14:0) | H2O + 1,2-ditetradecanoyl-sn-glycerol 3-phosphate -> 1,2-Diacyl-sn-glycerol (ditetradecanoyl, n-C14:0) + Phosphate | periplasm | - | - | -
PAPA160pp: Phosphatidate phosphatase (periplasmic, n-C16:0) | H2O + 1,2-dihexadecanoyl-sn-glycerol 3-phosphate -> 1,2-Diacyl-sn-glycerol (dihexadecanoyl, n-C16:0) + Phosphate | periplasm | 3.1.3.4 | - | -
PLIPA1E120pp: Phospholipase A1 (phosphatidylethanolamine, n-C12:0) (periplasm) | H2O + Phosphatidylethanolamine (didodecanoyl, n-C12:0) -> 2-Acyl-sn-glycero-3-phosphoethanolamine (n-C12:0) + Dodecanoate (n-C12:0) + H+ | periplasm | - | WP_051654883.1 | -
PLIPA1E140pp: Phospholipase A1 (phosphatidylethanolamine, n-C14:0) (periplasm) | H2O + Phosphatidylethanolamine (ditetradecanoyl, n-C14:0) -> 2-Acyl-sn-glycero-3-phosphoethanolamine (n-C14:0) + H+ + Tetradecanoate (n-C14:0) | periplasm | - | WP_051654883.1 | -
PLIPA1E141pp: Phospholipase A1 (phosphatidylethanolamine, n-C14:1) (periplasm) | H2O + Phosphatidylethanolamine (ditetradec-7-enoyl, n-C14:1) -> 2-Acyl-sn-glycero-3-phosphoethanolamine (n-C14:1) + H+ + Tetradecenoate (n-C14:1) | periplasm | - | WP_051654883.1 | -
PLIPA1E160pp: Phospholipase A1 (phosphatidylethanolamine, n-C16:0) (periplasm) | H2O + Phosphatidylethanolamine (dihexadecanoyl, n-C16:0) -> 2-Acyl-sn-glycero-3-phosphoethanolamine (n-C16:0) + H+ + Hexadecanoate (n-C16:0) | periplasm | 3.1.1.32 | WP_051654883.1 | -
PLIPA1E161pp: Phospholipase A1 (phosphatidylethanolamine, n-C16:1) (periplasm) | H2O + Phosphatidylethanolamine (dihexadec-9enoyl, n-C16:1) -> 2-Acyl-sn-glycero-3-phosphoethanolamine (n-C16:1) + H+ + Hexadecenoate (n-C16:1) | periplasm | - | WP_051654883.1 | -
PLIPA1E180pp: Phospholipase A1 (phosphatidylethanolamine, n-C18:0) (periplasm) | H2O + Phosphatidylethanolamine (dioctadecanoyl, n-C18:0) -> 2-Acyl-sn-glycero-3-phosphoethanolamine (n-C18:0) + H+ + Octadecanoate (n-C18:0) | periplasm | 3.1.1.32 | WP_051654883.1 | -
PLIPA1G120pp: Phospholipase A1 (phosphatidylglycerol, n-C12:0) (periplasm) | H2O + Phosphatidylglycerol (didodecanoyl, n-C12:0) -> 2-Acyl-sn-glycero-3-phosphoglycerol (n-C12:0) + Dodecanoate (n-C12:0) + H+ | periplasm | - | WP_051654883.1 | -
PLIPA1G140pp: Phospholipase A1 (phosphatidylglycerol, n-C14:0) (periplasm) | H2O + Phosphatidylglycerol (ditetradecanoyl, n-C14:0) -> 2-Acyl-sn-glycero-3-phosphoglycerol (n-C14:0) + H+ + Tetradecanoate (n-C14:0) | periplasm | - | WP_051654883.1 | -
PLIPA1G141pp: Phospholipase A1 (phosphatidylglycerol, n-C14:1) (periplasm) | H2O + Phosphatidylglycerol (ditetradec-7-enoyl, n-C14:1) -> 2-Acyl-sn-glycero-3-phosphoglycerol (n-C14:1) + H+ + Tetradecenoate (n-C14:1) | periplasm | - | WP_051654883.1 | -
PLIPA1G160pp: Phospholipase A1 (phosphatidylglycerol, n-C16:0) (periplasm) | H2O + Phosphatidylglycerol (dihexadecanoyl, n-C16:0) -> 2-Acyl-sn-glycero-3-phosphoglycerol (n-C16:0) + H+ + Hexadecanoate (n-C16:0) | periplasm | - | WP_051654883.1 | -
PLIPA1G161pp: Phospholipase A1 (phosphatidylglycerol, n-C16:1) (periplasm) | H2O + Phosphatidylglycerol (dihexadec-9-enoyl, n-C16:1) -> 2-Acyl-sn-glycero-3-phosphoglycerol (n-C16:1) + H+ + Hexadecenoate (n-C16:1) | periplasm | - | WP_051654883.1 | -
PLIPA1G180pp: Phospholipase A1 (phosphatidylglycerol, n-C18:0) (periplasm) | H2O + Phosphatidylglycerol (dioctadecanoyl, n-C18:0) -> 2-Acyl-sn-glycero-3-phosphoglycerol (n-C18:0) + H+ + Octadecanoate (n-C18:0) | periplasm | - | WP_051654883.1 | -
PLIPA1G181pp: Phospholipase A1 (phosphatidylglycerol, n-C18:1) (periplasm) | H2O + Phosphatidylglycerol (dioctadec-11-enoyl, n-C18:1) -> 2-Acyl-sn-glycero-3-phosphoglycerol (n-C18:1) + H+ + Octadecenoate (n-C18:1) | periplasm | - | WP_051654883.1 | -
PLIPA2A141pp: Phospholipase A2 (phosphatidate, n-C14:1) (periplasm) | H2O + 1,2-ditetradec-7-enoyl-sn-glycerol 3-phosphate -> 1-tetradec-7-enoyl-sn-glycerol 3-phosphate + H+ + Tetradecenoate (n-C14:1) | periplasm | 3.1.1.4 | WP_051654883.1 | -
LPLIPAL1A141pp: Lysophospholipase L1 (2-acylglycerophosphotidate, n-C14:1) (periplasm) | 1-tetradec-7-enoyl-sn-glycerol 3-phosphate + H2O -> Glycerol 3-phosphate + H+ + Tetradecenoate (n-C14:1) | periplasm | 3.1.1.5 | - | -
PLIPA2A161pp: Phospholipase A2 (phosphatidate, n-C16:1) (periplasm) | H2O + 1,2-dihexadec-9-enoyl-sn-glycerol 3-phosphate -> 1-hexadec-9-enoyl-sn-glycerol 3-phosphate + H+ + Hexadecenoate (n-C16:1) | periplasm | - | WP_051654883.1 | -
LPLIPAL1A161pp: Lysophospholipase L1 (2-acylglycerophosphotidate, n-C16:1) (periplasm) | 1-hexadec-9-enoyl-sn-glycerol 3-phosphate + H2O -> Glycerol 3-phosphate + H+ + Hexadecenoate (n-C16:1) | periplasm | - | - | -
PLIPA2A180pp: Phospholipase A2 (phosphatidate, n-C18:0) (periplasm) | H2O + 1,2-dioctadecanoyl-sn-glycerol 3-phosphate -> 1-octadecanoyl-sn-glycerol 3-phosphate + H+ + Octadecanoate (n-C18:0) | periplasm | 3.1.1.4 | WP_051654883.1 | -
LPLIPAL1A180pp: Lysophospholipase L1 (2-acylglycerophosphotidate, n-C18:0) (periplasm) | 1-octadecanoyl-sn-glycerol 3-phosphate + H2O -> Glycerol 3-phosphate + H+ + Octadecanoate (n-C18:0) | periplasm | 3.1.1.5 | - | -
PLIPA2A181pp: Phospholipase A2 (phosphatidate, n-C18:1) (periplasm) | H2O + 1,2-dioctadec-11-enoyl-sn-glycerol 3-phosphate -> 1-octadec-11-enoyl-sn-glycerol 3-phosphate + H+ + Octadecenoate (n-C18:1) | periplasm | - | WP_051654883.1 | -
LPLIPAL1A181pp: Lysophospholipase L1 (2-acylglycerophosphotidate, n-C18:1) (periplasm) | 1-octadec-11-enoyl-sn-glycerol 3-phosphate + H2O -> Glycerol 3-phosphate + H+ + Octadecenoate (n-C18:1) | periplasm | - | - | -
SO3R: Sulfite reductase | 5 H+ + 3 NADH + Sulfite -> 3 H2O + Hydrogen sulfide + 3 NAD+ | cytosol | - | - | -

Genes: WP_034968550.1, WP_034968398.1, WP_034970544.1, WP_034967148.1, WP_051654883.1